Organism: Zea mays CML103
Source: MaizeGDB_E2P2_CML103 E2P2 pathway table (computationally predicted pathway/genome database)

Reactions in order:
1. 3,8-divinyl chlorophyllide a + NADPH + H+ => chlorophyllide a + NADP+ (EC 1.3.1.75)
   enzyme: 3,8-divinyl protochlorophyllide a 8-vinyl-reductase (NADPH), encoded by Zm00021ab016930, Zm00021ab230110
2. chlorophyllide a + phytyl diphosphate + H+ => chlorophyll a + diphosphate (EC 2.5.1.62)
   enzyme: chlorophyll synthase, encoded by Zm00021ab290760

Genes (3): Zm00021ab016930, Zm00021ab230110, Zm00021ab290760

Pathway name: chlorophyll a biosynthesis I

Identifier: PWY-5086
Pathway class: Chlorophyll a Biosynthesis
Linked pathways: chlorophyll a -> chlorophyll a degradation I; chlorophyllide a -> 3,8-divinyl-chlorophyllide a biosynthesis I (aerobic, light-dependent)
Evidence in the reference record: author statement, computational

Summary (from the reference record of this pathway):
General Information: chlorophyll a (Chla) and chlorophyll b (Chlb) are light harvesting pigments that function to capture photons and transfer them to the reaction centers. Chla and Chlb share the same structure except for the side chain at C-7 which is a methyl group in Chla and a formyl group in Chlb. Chla biosynthesis occurs via a number of routes including the esterification of chlorophyllide a with phytyl diphosphate (this pathway). chlorophyll a is found in all green plants, cyanobacteria, euglenozoa, and all photosynthetic algae. Enzyme Information: The enzyme responsible for the esterification reaction (chlorophyll synthase) was shown to prefer phytyl diphosphate to geranylgeranyl diphosphate as cosubstrate, and could perform the esterification reaction both with Chla and Chlb.
